Organism: Cryobacterium adonitolivorans. Proteins placed by automatic annotation (unreviewed entries).

Sub-pathway: L-cysteine from L-homocysteine and L-serine
Step 1 of 2: cystathionine beta-synthase (EC 4.2.1.22). Genes: E3O42_08195 (A0A4R8W7H5)
  L-homocysteine + L-serine = L,L-cystathionine + H2O [RHEA:10112]

Pathway: L-cysteine biosynthesis (amino-acid biosynthesis) in Cryobacterium adonitolivorans.
